MapMan bin: RNA biosynthesis > DNA-dependent RNA polymerase (Pol) complexes > Pol I-V shared regulatory components > subunit 12
Species: Chenopodium quinoa
Database: MapMan bin assignment (PLAZA 5.0)
Identifier: 15.1.6.10
Parent bin: RNA biosynthesis > DNA-dependent RNA polymerase (Pol) complexes > Pol I-V shared regulatory components

Genes assigned to this bin (1):
- AUR62038701
